Organism: Thetidibacter halocola. Proteins placed by automatic annotation (unreviewed entries).

Sub-pathway: L-cysteine from L-serine
Step 1 of 2: serine O-acetyltransferase (EC 2.3.1.30). Genes: cysE (KB874_08910, A0A8J7WF59)
  L-serine + acetyl-CoA = O-acetyl-L-serine + CoA [RHEA:24560]

Pathway: L-cysteine biosynthesis (amino-acid biosynthesis) in Thetidibacter halocola.
